Menaquinone biosynthesis in Exiguobacterium sibiricum 255-15

Genome GCF_000019905.1 (Bacilli); 8 of 12 orthologous groups present.

- MenF, Isochorismate synthase (COG1169; EC 5.4.4.2): EXIG_RS03385 (WP_012369533.1, 459 aa)
- MenD, 2-succinyl-5-enolpyruvyl-6-hydroxy-3-cyclohexene-1-carboxylate synthase (COG1165; EC 2.2.1.9): EXIG_RS03380 (WP_012369532.1, 548 aa)
- MenH, 2-succinyl-6-hydroxy-2,4-cyclohexadiene-1-carboxylate synthase (COG0596; EC 4.2.99.20): EXIG_RS03375 (WP_012369531.1, 265 aa), EXIG_RS06505 (WP_012370137.1, 289 aa), EXIG_RS06985 (WP_012370232.1, 284 aa), EXIG_RS07990 (WP_012370423.1, 291 aa), EXIG_RS08150 (WP_012370455.1, 272 aa), EXIG_RS08270 (WP_012370481.1, 282 aa), EXIG_RS10375 (WP_012370897.1, 241 aa)
- MenE/FadK, O-succinylbenzoic acid-CoA ligase (COG0318; EC 6.2.1.26): EXIG_RS03365 (WP_012369529.1, 457 aa), EXIG_RS03930 (WP_041261833.1, 514 aa), EXIG_RS11070 (WP_012371037.1, 557 aa)
- MenB, 1,4-dihydroxy-2-naphthoyl-CoA synthase (COG0447; EC 4.1.3.36): EXIG_RS03370 (WP_012369530.1, 274 aa)
- FadM, 1,4-dihydroxy-2-naphthoyl-CoA hydrolase (COG0824; EC 3.1.2.28): EXIG_RS06050 (WP_012370047.1, 144 aa), EXIG_RS11005 (WP_012371024.1, 151 aa)
- MenA, 1,4-dihydroxy-2-naphthoate polyprenyltransferase (COG1575; EC 2.5.1.74): EXIG_RS03390 (WP_012369534.1, 297 aa)
- MtnN, Futalosine hydrolase (COG0775; EC 3.2.2.26): EXIG_RS07540 (WP_012370334.1, 235 aa), EXIG_RS10560 (WP_012370934.1, 234 aa)
Not found in this genome: MenC (COG1441), MqnA (COG1427), Add (COG1816), MqnD (COG2107)
